Organism: Xylophilus rhododendri KACC 21265, genome GCF_009906855.1 (Betaproteobacteria); 11 of 16 orthologous groups of one pathway present.

- RsmA, 16S rRNA A1518 and A1519 N6-dimethyltransferase RsmA/KsgA/DIM1 (COG0030; EC 2.1.1.182): GT347_RS12895 (WP_160552340.1, 254 aa)
  adenosine(1518)/adenosine(1519) in 16S rRNA + 4 S-adenosyl-L-methionine = N(6)-dimethyladenosine(1518)/N(6)-dimethyladenosine(1519) in 16S rRNA + 4 S-adenosyl-L-homocysteine + 4 H(+)
- RsmB, 16S rRNA C967 or C1407 C5-methylase, RsmB/RsmF family (COG0144; EC 2.1.1.176): GT347_RS11825 (WP_160552142.1, 462 aa), GT347_RS21185 (WP_160554083.1, 425 aa)
  cytidine(967) in 16S rRNA + S-adenosyl-L-methionine = 5-methylcytidine(967) in 16S rRNA + S-adenosyl-L-homocysteine + H(+)
- RsmD, 16S rRNA G966 N2-methylase RsmD (COG0742; EC 2.1.1.171): GT347_RS16385 (WP_229722921.1, 208 aa)
  guanosine(966) in 16S rRNA + S-adenosyl-L-methionine = N(2)-methylguanosine(966) in 16S rRNA + S-adenosyl-L-homocysteine + H(+)
- RsmE, 16S rRNA U1498 N3-methylase RsmE (COG1385; EC 2.1.1.193): GT347_RS12915 (WP_160552348.1, 236 aa)
  uridine(1498) in 16S rRNA + S-adenosyl-L-methionine = N(3)-methyluridine(1498) in 16S rRNA + S-adenosyl-L-homocysteine + H(+)
- RsmG, 16S rRNA G527 N7-methylase RsmG (COG0357; EC 2.1.1.170): GT347_RS13295 (WP_160552482.1, 209 aa)
  guanosine(527) in 16S rRNA + S-adenosyl-L-methionine = N(7)-methylguanosine(527) in 16S rRNA + S-adenosyl-L-homocysteine
- RmsH, 16S rRNA C1402 N4-methylase RsmH (COG0275; EC 2.1.1.199): GT347_RS18210 (WP_160553552.1, 305 aa)
  cytidine(1402) in 16S rRNA + S-adenosyl-L-methionine = N(4)-methylcytidine(1402) in 16S rRNA + S-adenosyl-L-homocysteine + H(+)
- RsmI, 16S rRNA C1402 (ribose-2'-O) methylase RsmI (COG0313; EC 2.1.1.198): GT347_RS07610 (WP_160551388.1, 307 aa)
  cytidine(1402) in 16S rRNA + S-adenosyl-L-methionine = 2'-O-methylcytidine(1402) in 16S rRNA + S-adenosyl-L-homocysteine + H(+)
- RimM, 16S rRNA maturation factor RimM (COG0806): GT347_RS21295 (WP_160554102.1, 187 aa)
- RsuA, 16S rRNA U516 or 23S rRNA U2605 pseudouridylate synthase RsuA (COG1187; EC 5.4.99.19): GT347_RS05835 (WP_160551070.1, 190 aa), GT347_RS07690 (WP_160551404.1, 250 aa), GT347_RS10745 (WP_160551946.1, 275 aa), GT347_RS19440 (WP_160553771.1, 250 aa), GT347_RS23930 (WP_195812368.1, 427 aa)
  uridine(516) in 16S rRNA = pseudouridine(516) in 16S rRNA
- YbeY, 16S rRNA maturation RNase YbeY (COG0319): GT347_RS10645 (WP_160551929.1, 152 aa)
- RlmE, 16S rRNA U1369 methylase RlmE/FtsJ (COG0293): GT347_RS02545 (WP_160550480.1, 221 aa)
Not found in this genome: RsmC (COG2813), IMP4 (COG2136), Nop10 (COG2260), Tsr3 (COG2042), GAR1 (COG3277)

Pathway or system: 16S rRNA modification.
